Selenocysteine synthesis

Organism: Sus scrofa
Source: Reactome R-SSC-2408557; GO: L-selenocysteine biosynthetic process (GO:0016260)

Inferred computationally, by protein orthology, from the curated human pathway; names of forms and residue numbers follow that pathway's proteins.

Part of: Selenoamino acid metabolism

References, PMID: 20623998, 18252769, 19747061

Steps:

(1) SEPHS2 phosphorylates H2Se to form SELP
Equation: H2O + ATP + HSe(-) => SELP + 2 H+ + Pi + AMP
Location: cytosol
Catalysed by: SEPHS2, selenide, water dikinase activity (EC 2.7.9.3)
Where:
  HSe(-) = selanide
  SELP = selenophosphate
References, PMID: 15534230
Follows, from another pathway: Sec is reduced to H2Se by PXLP-K259-SCLY dimer (in Metabolism of ingested SeMet, Sec, MeSec into H2Se)

Genes (1): SEPHS2